L-isoleucine biosynthesis in Rhodococcus rhodnii LMG 5362

Class: Amino-acid biosynthesis. Proteins placed by automatic annotation (unreviewed entries).

Sub-pathway: 2-oxobutanoate from L-threonine
Step 1 of 1: threonine ammonia-lyase (EC 4.3.1.19). Genes: Rrhod_0144 (R7WTK7)
  L-threonine = 2-oxobutanoate + NH4(+) [RHEA:22108]

Sub-pathway: L-isoleucine from 2-oxobutanoate
Step 1 of 4: acetolactate synthase (EC 2.2.1.6). Genes: Rrhod_4284 (R7WHB3), Rrhod_3844 (R7WLJ5), Rrhod_2433 (R7WLQ3), Rrhod_3312 (R7WNB9), Rrhod_2434 (R7WQH0)
  2 pyruvate + H(+) = (2S)-2-acetolactate + CO2 [RHEA:25249]
Step 2 of 4: ketol-acid reductoisomerase (NADP(+)) (EC 1.1.1.86); ketol-acid reductoisomerase [NAD(P)(+)] (EC 1.1.1.383). Genes: ilvC (Rrhod_2435, R7WLR8)
  (2R)-2,3-dihydroxy-3-methylbutanoate + NADP(+) = (2S)-2-acetolactate + NADPH + H(+) [RHEA:22068]
  (2R,3R)-2,3-dihydroxy-3-methylpentanoate + NADP(+) = (S)-2-ethyl-2-hydroxy-3-oxobutanoate + NADPH + H(+) [RHEA:13493]
Step 3 of 4: dihydroxy-acid dehydratase (EC 4.2.1.9). Genes: ilvD (Rrhod_2431, R7WLM9)
  (2R)-2,3-dihydroxy-3-methylbutanoate = 3-methyl-2-oxobutanoate + H2O [RHEA:24809]
  (2R,3R)-2,3-dihydroxy-3-methylpentanoate = (S)-3-methyl-2-oxopentanoate + H2O [RHEA:27694]
Step 3 of 4: dihydroxy-acid dehydratase (EC 4.2.1.9). Genes: ilvD (Rrhod_3365, R7WJ69)
  (2R,3R)-2,3-dihydroxy-3-methylpentanoate = (S)-3-methyl-2-oxopentanoate + H2O [RHEA:27694]
  (2R)-2,3-dihydroxy-3-methylbutanoate = 3-methyl-2-oxobutanoate + H2O [RHEA:24809]
Step 4 of 4: branched-chain-amino-acid transaminase (EC 2.6.1.42). Genes: Rrhod_0520 (R7WSB0)
  L-leucine + 2-oxoglutarate = 4-methyl-2-oxopentanoate + L-glutamate [RHEA:18321]
  L-isoleucine + 2-oxoglutarate = (S)-3-methyl-2-oxopentanoate + L-glutamate [RHEA:24801]
  L-valine + 2-oxoglutarate = 3-methyl-2-oxobutanoate + L-glutamate [RHEA:24813]
